Organism: Cohnella cholangitidis. Proteins placed by automatic annotation (unreviewed entries).

Member: 3-hydroxyacyl-CoA dehydrogenase (EC 1.1.1.35). Genes: FPL14_18725 (A0A7G5C1A7)
  a (3S)-3-hydroxyacyl-CoA + NAD(+) = a 3-oxoacyl-CoA + NADH + H(+) [RHEA:22432]

Pathway: fatty acid beta-oxidation (lipid metabolism) in Cohnella cholangitidis.
